Chorismate biosynthesis in Capillibacterium thermochitinicola

Class: Metabolic intermediate biosynthesis. Proteins placed by automatic annotation (unreviewed entries).

Sub-pathway: chorismate from D-erythrose 4-phosphate and phosphoenolpyruvate
Step 2 of 7: 3-dehydroquinate synthase (EC 4.2.3.4). Genes: aroB (G5B42_00350, A0A8J6I0G2)
  7-phospho-2-dehydro-3-deoxy-D-arabino-heptonate = 3-dehydroquinate + phosphate [RHEA:21968]
Step 3 of 7: 3-dehydroquinate dehydratase (EC 4.2.1.10). Genes: aroQ (G5B42_00355, A0A8J6HY50)
  3-dehydroquinate = 3-dehydroshikimate + H2O [RHEA:21096]
Step 5 of 7: shikimate kinase (EC 2.7.1.71). Genes: aroK (G5B42_00345, A0A8J6HYI4)
  shikimate + ATP = 3-phosphoshikimate + ADP + H(+) [RHEA:13121]
Step 6 of 7: 3-phosphoshikimate 1-carboxyvinyltransferase (EC 2.5.1.19). Genes: aroA (G5B42_01505, A0A8J6LLA5)
  3-phosphoshikimate + phosphoenolpyruvate = 5-O-(1-carboxyvinyl)-3-phosphoshikimate + phosphate [RHEA:21256]
Step 7 of 7: chorismate synthase (EC 4.2.3.5). Genes: aroC (G5B42_00340, A0A8J6HVN2)
  5-O-(1-carboxyvinyl)-3-phosphoshikimate = chorismate + phosphate [RHEA:21020]
